Path2Models BMID000000141464: Steroid hormone biosynthesis
Organism: Arabidopsis lyrata subsp. lyrata
4 reactions and 1 gene.
The model assigns no subsystems; reactions are grouped by the KEGG pathway of their KEGG reaction, so a group may be only a fragment of its pathway. Arrows are two-way because the pipeline did not curate directions.

1. Estradiol-17beta:NAD+ 17-oxidoreductase (MNXR3033_i), EC 1.1.1.51, 1.1.1.62
   H(+) + NADH(2-) + estrone <=> 17beta-estradiol + NAD(+)  (intracellular)
   Genes: LOC9324681 [ARALYDRAFT_475877]

2. Estradiol-17beta:NADP+ 17-oxidoreductase (MNXR3028_i), EC 1.1.1.51, 1.1.1.62
   H(+) + estrone + NADPH <=> 17beta-estradiol + NADP(+)  (intracellular)
   Genes: LOC9324681 [ARALYDRAFT_475877]

3. Estriol:NADP+ 17-oxidoreductase (MNXR5485_i), EC 1.1.1.62
   H(+) + 16alpha-hydroxyestrone + NADPH <=> estriol + NADP(+)  (intracellular)
   Genes: LOC9324681 [ARALYDRAFT_475877]

4. Estriol:NAD+ 17-oxidoreductase (MNXR5586_i), EC 1.1.1.62
   H(+) + NADH(2-) + 16alpha-hydroxyestrone <=> estriol + NAD(+)  (intracellular)
   Genes: LOC9324681 [ARALYDRAFT_475877]